Organism: Sinorhizobium sojae CCBAU 05684. Proteins placed by automatic annotation (unreviewed entries).

Member: tRNA (guanine(46)-N(7))-methyltransferase (EC 2.1.1.33). Genes: trmB (SJ05684_c00470, A0A249P6E6)
  guanosine(46) in tRNA + S-adenosyl-L-methionine = N(7)-methylguanosine(46) in tRNA + S-adenosyl-L-homocysteine [RHEA:42708]

Pathway: N(7)-methylguanine-tRNA biosynthesis (trna modification) in Sinorhizobium sojae CCBAU 05684.
